5-phospho-alpha-D-ribose 1-diphosphate biosynthesis in Hyphomicrobium nitrativorans NL23

Class: Metabolic intermediate biosynthesis. Proteins placed by automatic annotation (unreviewed entries).

Sub-pathway: 5-phospho-alpha-D-ribose 1-diphosphate from D-ribose 5-phosphate (route I)
Step 1 of 1: ribose-phosphate diphosphokinase (EC 2.7.6.1). Genes: prs (W911_17150, V5SIE5)
  D-ribose 5-phosphate + ATP = 5-phospho-alpha-D-ribose 1-diphosphate + AMP + H(+) [RHEA:15609]
